# Amino acid metabolism > degradation > methionine > methionine gamma-lyase

Organism: Spirodela polyrhiza
Source: MapMan bin assignment (PLAZA 5.0)

Genes assigned to this bin (1):
- Spipo11G0025200

Identifier: 4.2.9.1
Parent bin: Amino acid metabolism > degradation > methionine
